Protein ubiquitination in Madurella mycetomatis

Class: Protein modification. Proteins placed by automatic annotation (unreviewed entries).

Other members. Genes: MMYC01_201481 (A0A175VV08), MMYC01_207076 (A0A175VVS4), MMYC01_207676 (A0A175W0F2), MMYC01_206900 (A0A175W0V1), MMYC01_204635 (A0A175W276), MMYC01_205543 (A0A175W3L9), MMYC01_204779 (A0A175W579), MMYC01_204846 (A0A175W5A8), MMYC01_201810 (A0A175W5C6), MMYC01_203707 (A0A175W6U8), MMYC01_204691 (A0A175W6Z9), MMYC01_203780 (A0A175W7L0), MMYC01_202898 (A0A175W9S8), MMYC01_202777 (A0A175WBI0), MMYC01_200828 (A0A175WG10), MMYC01_200758 (A0A175WGI9), MMYC01_200392 (A0A175WJH9)
